EMBL GEMs Kangiella koreensis DSM 16069: Glutamate metabolism
Organism: Kangiella koreensis DSM 16069
5 reactions and 6 genes.
The model file names no subsystems; reactions are grouped by the subsystem or pathway that their identifiers have in BiGG, VMH, KEGG or MetaCyc, so a group may be only a fragment of its pathway.

1. Glutaminase, EC 6.3.5.5
   L-Glutamine + H2O => L-Glutamate + Ammonium  (periplasm)
   Genes: WP_012801082.1

2. Glutamine synthetase, EC 6.3.1.2
   ATP + L-Glutamate + Ammonium => ADP + L-Glutamine + H+ + Phosphate  (cytosol)
   Genes: WP_015781302.1

3. Glutaminase, EC 6.3.5.5
   L-Glutamine + H2O => L-Glutamate + Ammonium  (cytosol)
   Genes: WP_012800613.1 or WP_012800930.1

4. Glutamate dehydrogenase  NAD, EC 1.4.1.4
   L-Glutamate + H2O + NAD+ => 2-Oxoglutarate + H+ + NADH + Ammonium  (cytosol)
   Genes: WP_015781003.1

5. Glutamate dehydrogenase (NADP), EC 1.4.1.4
   L-Glutamate + H2O + NADP+ <=> 2-Oxoglutarate + H+ + NADPH + Ammonium  (cytosol)
   Genes: WP_015781092.1

Genes: WP_015781302.1, WP_015781003.1, WP_015781092.1, WP_012800613.1, WP_012800930.1, WP_012801082.1